EMBL GEMs Leucobacter chromiiresistens JG 31: Purine and Pyrimidine Biosynthesis
Organism: Leucobacter chromiiresistens JG 31
20 reactions and 21 genes.
The model file names no subsystems; reactions are grouped by the subsystem or pathway that their identifiers have in BiGG, VMH, KEGG or MetaCyc, so a group may be only a fragment of its pathway.

reaction | equation | compartment | EC | gene rule | PMID
ADSS: Adenylosuccinate synthase | L-Aspartate + GTP + IMP → N6-(1,2-Dicarboxyethyl)-AMP + GDP + 2 H+ + Phosphate | cytosol | 6.3.4.4 | WP_010155419.1 | -
ADSL1r: Adenylsuccinate lyase | N6-(1,2-Dicarboxyethyl)-AMP ⇌ AMP + Fumarate | cytosol | 4.3.2.2 | WP_010155634.1 | -
ADSL2r: Adenylosuccinate lyase | (S)-2-[5-Amino-1-(5-phospho-D-ribosyl)imidazole-4-carboxamido]succinate ⇌ 5-Amino-1-(5-Phospho-D-ribosyl)imidazole-4-carboxamide + Fumarate | cytosol | 4.3.2.2 | WP_010155634.1 | -
AICART: Phosphoribosylaminoimidazolecarboxamide formyltransferase | 10-Formyltetrahydrofolate + 5-Amino-1-(5-Phospho-D-ribosyl)imidazole-4-carboxamide ⇌ 5-Formamido-1-(5-phospho-D-ribosyl)imidazole-4-carboxamide + 5,6,7,8-Tetrahydrofolate | cytosol | 2.1.2.3 | WP_010156472.1 | -
IMPC: IMP cyclohydrolase | H2O + IMP ⇌ 5-Formamido-1-(5-phospho-D-ribosyl)imidazole-4-carboxamide | cytosol | 3.5.4.10 | WP_010156472.1 | -
GARFT: Phosphoribosylglycinamide formyltransferase | 10-Formyltetrahydrofolate + N1-(5-Phospho-D-ribosyl)glycinamide ⇌ N2-Formyl-N1-(5-phospho-D-ribosyl)glycinamide + H+ + 5,6,7,8-Tetrahydrofolate | cytosol | 2.1.2.2 | WP_010156471.1 | -
PRFGS: Phosphoribosylformylglycinamidine synthase | ATP + N2-Formyl-N1-(5-phospho-D-ribosyl)glycinamide + L-Glutamine + H2O → ADP + 2-(Formamido)-N1-(5-phospho-D-ribosyl)acetamidine + L-Glutamate + H+ + Phosphate | cytosol | 6.3.5.3 | WP_010154958.1 and WP_040505062.1 | -
PRAIS: Phosphoribosylaminoimidazole synthase | ATP + 2-(Formamido)-N1-(5-phospho-D-ribosyl)acetamidine → ADP + 5-amino-1-(5-phospho-D-ribosyl)imidazole + 2 H+ + Phosphate | cytosol | 6.3.3.1 | WP_081473366.1 | -
ASPCT: Aspartate carbamoyltransferase | L-Aspartate + Carbamoyl phosphate → N-Carbamoyl-L-aspartate + H+ + Phosphate | cytosol | 2.1.3.2 | WP_010156970.1 | -
DHORTS: Dihydroorotase | (S)-Dihydroorotate + H2O ⇌ N-Carbamoyl-L-aspartate + H+ | cytosol | 3.5.2.3 | WP_010156971.1 | -
CTPS2: CTP synthase (glutamine) | ATP + L-Glutamine + H2O + UTP → ADP + CTP + L-Glutamate + 2 H+ + Phosphate | cytosol | 6.3.4.2 | WP_010154820.1 | -
DHORD2: Dihydoorotic acid dehydrogenase (quinone8) | (S)-Dihydroorotate + Ubiquinone-8 → Orotate + Ubiquinol-8 | cytosol | - | WP_029608339.1 | -
ORPT: Orotate phosphoribosyltransferase | Orotidine 5'-phosphate + Diphosphate ⇌ Orotate + 5-Phospho-alpha-D-ribose 1-diphosphate | cytosol | 2.4.2.10 | WP_010155151.1 | -
GLUPRT: Glutamine phosphoribosyldiphosphate amidotransferase | L-Glutamine + H2O + 5-Phospho-alpha-D-ribose 1-diphosphate → L-Glutamate + Diphosphate + 5-Phospho-beta-D-ribosylamine | cytosol | 2.4.2.14 | WP_010154949.1 or WP_010156654.1 | -
PRAGSr: Phosphoribosylglycinamide synthase | ATP + Glycine + 5-Phospho-beta-D-ribosylamine ⇌ ADP + N1-(5-Phospho-D-ribosyl)glycinamide + H+ + Phosphate | cytosol | 6.3.4.13 | WP_010154954.1 | -
DHORD5: Dihydroorotic acid (menaquinone-8) | (S)-Dihydroorotate + Menaquinone 8 → Menaquinol 8 + Orotate | cytosol | - | WP_029608339.1 | -
IMPD: IMP dehydrogenase | H2O + IMP + NAD+ → H+ + NADH + Xanthosine 5'-phosphate | cytosol | 1.1.1.205 | WP_010156447.1 or WP_074690062.1 | -
GMPS2: GMP synthase | ATP + L-Glutamine + H2O + Xanthosine 5'-phosphate → AMP + L-Glutamate + GMP + 2 H+ + Diphosphate | cytosol | 6.3.5.2 | WP_010157096.1 or WP_029608235.1 | -
OMPDC: Orotidine-5'-phosphate decarboxylase | H+ + Orotidine 5'-phosphate → CO2 + UMP | cytosol | 4.1.1.23 | WP_010156975.1 | -
PRASCSi: Phosphoribosylaminoimidazolesuccinocarboxamide synthase | 5-amino-1-(5-phospho-D-ribosyl)imidazole-4-carboxylate + L-Aspartate + ATP → (S)-2-[5-Amino-1-(5-phospho-D-ribosyl)imidazole-4-carboxamido]succinate + ADP + H+ + Phosphate | cytosol | 6.3.2.6 | WP_010154956.1 | -